A KEGG organism pathway
Organism: Silurus meridionalis (southern catfish) (Eukaryotes > Animals > Fishes > Siluriformes)
Projected from a reference pathway through KEGG orthologs, so not all of it need apply to this organism.

[Reactions]
* L-Selenocysteine => L-Alanine + Hydrogen selenide. L-Selenocysteine + Reduced acceptor <=> Hydrogen selenide + L-Alanine + Acceptor (R03599, EC 4.4.1.16). Catalysed by selenocysteine lyase: scly (124393583).
* Hydrogen selenide => Selenophosphoric acid. ATP + Hydrogen selenide + H2O <=> AMP + Selenophosphoric acid + Orthophosphate (R03595, EC 2.7.9.3). Catalysed by selenide, water dikinase: sephs1 (124396171), sephs3 (124399225).
* O-Phosphoseryl-tRNA(Sec) + Selenophosphoric acid => L-Selenocysteinyl-tRNA(Sec). O-Phosphoseryl-tRNA(Sec) + Selenophosphoric acid + H2O <=> L-Selenocysteinyl-tRNA(Sec) + 2 Orthophosphate (R08224, EC 2.9.1.2). Catalysed by O-phospho-L-seryl-tRNASec:L-selenocysteinyl-tRNA synthase: sepsecs (124388050).
* Selenate => Adenylyl selenate. ATP + Selenate <=> Diphosphate + Adenylyl selenate (R04929, EC 2.7.7.4). Catalysed by 3'-phosphoadenosine 5'-phosphosulfate synthase: papss2b (124389208), papss1 (124403084).
* Se-Methyl-L-selenocysteine => Methaneselenol. Se-Methyl-L-selenocysteine + H2O <=> Pyruvate + Ammonia + Methaneselenol (R09366, EC 4.4.1.1, 4.4.1.13). Catalysed by kynurenine---oxoglutarate transaminase / cysteine-S-conjugate beta-lyase / glutamine---phenylpyruvate transaminase: 124379187, kyat1 (124379387), 124392173; cystathionine gamma-lyase: cth (124391442).
* Se-Methyl-L-selenocysteine => Methylselenopyruvate. Se-Methyl-L-selenocysteine + 4-Methylthio-2-oxobutanoic acid <=> Methylselenopyruvate + L-Methionine (R09373, EC 2.6.1.-). Catalysed by kynurenine---oxoglutarate transaminase / cysteine-S-conjugate beta-lyase / glutamine---phenylpyruvate transaminase: 124379187, kyat1, 124392173.
* L-Selenocystathionine => Selenohomocysteine. L-Selenocystathionine + H2O <=> Selenohomocysteine + Ammonia + Pyruvate (R04941, EC 4.4.1.13). Catalysed by kynurenine---oxoglutarate transaminase / cysteine-S-conjugate beta-lyase / glutamine---phenylpyruvate transaminase: 124379187, kyat1, 124392173.
* Selenohomocysteine => L-Selenomethionine. Selenohomocysteine + 5-Methyltetrahydropteroyltri-L-glutamate <=> L-Selenomethionine + Tetrahydropteroyltri-L-glutamate (R09365, EC 2.1.1.13). Catalysed by 5-methyltetrahydrofolate--homocysteine methyltransferase: mtr (124389322).
* L-Selenomethionine => Methaneselenol. L-Selenomethionine + H2O <=> Methaneselenol + Ammonia + 2-Oxobutanoate (R04770, EC 4.4.1.1). Catalysed by cystathionine gamma-lyase: cth.
* L-Selenomethionine => Selenomethionyl-tRNA(Met). ATP + L-Selenomethionine + tRNA(Met) <=> AMP + Diphosphate + Selenomethionyl-tRNA(Met) (R04773, EC 6.1.1.10). Catalysed by methionyl-tRNA synthetase: mars1 (124386239), mars2 (124392256).
* Selenite => Hydrogen selenide. Hydrogen selenide + 3 NADP+ + 3 H2O <=> Selenite + 3 NADPH + 5 H+ (R03596, EC 1.8.1.9). Catalysed by thioredoxin reductase (NADPH): txnrd2.2 (124380722), txnrd3 (124386896).
* L-Seryl-tRNA(Sec) => O-Phosphoseryl-tRNA(Sec). L-Seryl-tRNA(Sec) + ATP <=> O-Phosphoseryl-tRNA(Sec) + ADP (R08223, EC 2.7.1.164). Catalysed by O-phosphoseryl-tRNA(Sec) kinase: pstk (124388487).
* Methylselenic acid => Methaneselenol. 2 NADPH + 2 H+ + Methylselenic acid <=> 2 NADP+ + 2 H2O + Methaneselenol (R09372, EC 1.8.1.9). Catalysed by thioredoxin reductase (NADPH): txnrd2.2, txnrd3.

This pathway is Selenocompound metabolism - Silurus meridionalis (southern catfish).
KEGG pathway smeo00450
Class: Metabolism > Metabolism of other amino acids
